Organism: Arabidopsis thaliana
Source: MapMan bin assignment (Mercator4 X4, Ensembl Plants 39)

Alpha subunit (1):
AT5G23250

MapMan bin: Cellular respiration > tricarboxylic acid cycle > succinyl-CoA ligase dimer
Identifier: 2.3.5
Parent bin: Cellular respiration > tricarboxylic acid cycle
Child terms with annotated genes: Cellular respiration > tricarboxylic acid cycle > succinyl-CoA ligase dimer > alpha subunit (1)
